# Arginine biosynthesis - Schizosaccharomyces osmophilus (fission yeast)
KEGG pathway som00220
Organism: Schizosaccharomyces osmophilus (fission yeast) (Eukaryotes > Fungi > Ascomycetes > Schizosaccharomycetes)
Genes are placed on KEGG's reference pathway by orthology. The organism may not use every step.
Only part of this genome's gene assignments is listed here.
Class: Metabolism > Amino acid metabolism

## Ornithine biosynthesis, glutamate => ornithine (module M00028, complete in this genome)
1) L-Glutamate => N-Acetyl-L-glutamate. Acetyl-CoA + L-Glutamate <=> CoA + N-Acetyl-L-glutamate (R00259, EC 2.3.1.1). Catalysed by amino-acid N-acetyltransferase: arg6 (SOMG_01318); glutamate N-acetyltransferase / amino-acid N-acetyltransferase: aga1 (SOMG_02444).
2) N-Acetyl-L-glutamate => N-Acetyl-L-glutamate 5-phosphate. ATP + N-Acetyl-L-glutamate <=> ADP + N-Acetyl-L-glutamate 5-phosphate (R02649, EC 2.7.2.8). Catalysed by N-acetyl-gamma-glutamyl-phosphate reductase / acetylglutamate kinase: arg11 (SOMG_02765).
3) N-Acetyl-L-glutamate 5-phosphate => N-Acetyl-L-glutamate 5-semialdehyde. N-Acetyl-L-glutamate 5-semialdehyde + Orthophosphate + NADP+ <=> N-Acetyl-L-glutamate 5-phosphate + NADPH + H+ (R03443, EC 1.2.1.38). Catalysed by N-acetyl-gamma-glutamyl-phosphate reductase / acetylglutamate kinase: arg11.
4) N-Acetyl-L-glutamate 5-semialdehyde => N-Acetylornithine. N-Acetylornithine + 2-Oxoglutarate <=> N-Acetyl-L-glutamate 5-semialdehyde + L-Glutamate (R02283, EC 2.6.1.11). Catalysed by acetylornithine aminotransferase: arg1 (SOMG_04781).
5) N-Acetylornithine <=> L-Ornithine. N-Acetylornithine + L-Glutamate <=> L-Ornithine + N-Acetyl-L-glutamate (R02282, EC 2.3.1.35). Catalysed by glutamate N-acetyltransferase / amino-acid N-acetyltransferase: aga1.

## Arginine biosynthesis, ornithine => arginine (module M00844, complete in this genome)
1) Carbamoyl phosphate + L-Ornithine => L-Citrulline. Carbamoyl phosphate + L-Ornithine <=> Orthophosphate + L-Citrulline (R01398, EC 2.1.3.3). Catalysed by ornithine carbamoyltransferase: arg3 (SOMG_02766).
2) L-Citrulline + L-Aspartate => N-(L-Arginino)succinate. ATP + L-Citrulline + L-Aspartate <=> AMP + Diphosphate + N-(L-Arginino)succinate (R01954, EC 6.3.4.5). Catalysed by argininosuccinate synthase: arg12 (SOMG_05029).
3) N-(L-Arginino)succinate => L-Arginine + Fumarate. N-(L-Arginino)succinate <=> Fumarate + L-Arginine (R01086, EC 4.3.2.1). Catalysed by argininosuccinate lyase: arg41 (SOMG_03551).

## Ornithine-ammonia cycle (module M00978, partly present)
1) Ammonia => L-Glutamine. ATP + L-Glutamate + Ammonia <=> ADP + Orthophosphate + L-Glutamine (R00253, EC 6.3.1.2). Catalysed by glutamine synthetase: gln1 (SOMG_02007).
2) L-Glutamine => Carbamoyl phosphate. 2 ATP + L-Glutamine + HCO3- + H2O <=> 2 ADP + Orthophosphate + L-Glutamate + Carbamoyl phosphate (R00575, EC 6.3.5.5). Catalysed by carbamoyl-phosphate synthase large subunit: arg4 (SOMG_00468); carbamoyl-phosphate synthase small subunit: arg5 (SOMG_00442); carbamoyl-phosphate synthase / aspartate carbamoyltransferase: ura1 (SOMG_01656).
3) Carbamoyl phosphate => L-Citrulline. Reaction R01398 (arg3), as in step 1 of module M00844.
4) L-Citrulline => N-(L-Arginino)succinate. Reaction R01954 (arg12), as in step 2 of module M00844.
5) N-(L-Arginino)succinate => L-Arginine. Reaction R01086 (arg41), as in step 3 of module M00844.
6) L-Arginine => CO2 + Ammonia. Reaction R13308.

## Further reactions
* L-Arginine => L-Ornithine + Urea. L-Arginine + H2O <=> L-Ornithine + Urea (R00551, EC 3.5.3.1). Catalysed by arginase: aru1 (SOMG_03250).
* L-Glutamate <=> Ammonia. L-Glutamate + NAD+ + H2O <=> 2-Oxoglutarate + Ammonia + NADH + H+ (R00243, EC 1.4.1.2). Catalysed by glutamate dehydrogenase: gdh2 (SOMG_00733).
* L-Glutamate <=> Ammonia. L-Glutamate + NADP+ + H2O <=> 2-Oxoglutarate + Ammonia + NADPH + H+ (R00248, EC 1.4.1.4). Catalysed by glutamate dehydrogenase (NADP+): gdh1 (SOMG_04466).
* L-Glutamine => Ammonia. L-Glutamine + H2O <=> L-Glutamate + Ammonia (R00256, EC 6.3.5.5). Catalysed by carbamoyl-phosphate synthase large subunit: arg4; carbamoyl-phosphate synthase small subunit: arg5; carbamoyl-phosphate synthase / aspartate carbamoyltransferase: ura1.
* Urea => Ammonia + HCO3-. Urea + 2 H2O <=> HCO3- + 2 Ammonia (R13420, EC 3.5.1.5). Catalysed by urease: ure2 (SOMG_03488).
* 2-Oxoglutarate => L-Glutamate. L-Alanine + 2-Oxoglutarate <=> Pyruvate + L-Glutamate (R00258, EC 2.6.1.2). Catalysed by alanine transaminase: alt1 (SOMG_05035).
* 2-Oxoglutarate => L-Glutamate. L-Aspartate + 2-Oxoglutarate <=> Oxaloacetate + L-Glutamate (R00355, EC 2.6.1.1). Catalysed by aspartate aminotransferase, cytoplasmic: caa1 (SOMG_01857); aspartate aminotransferase, mitochondrial: maa1 (SOMG_01331).

## Modules complete in this genome
* Ornithine biosynthesis, glutamate => ornithine (M00028)
* Arginine biosynthesis, ornithine => arginine (M00844)
